Chromatin organisation > histone chaperone activities > CAF1 histone chaperone complex > component CAF1c/MSI
Allium sativum, MapMan bin assignment (PLAZA 5.0)

Identifier: 12.2.1.3
Parent bin: Chromatin organisation > histone chaperone activities > CAF1 histone chaperone complex

Genes assigned to this bin (5):
- Asa2G01924
- Asa3G00176
- Asa5G01780
- Asa5G02542
- Asa5G03637
